Amino acid metabolism > degradation > lysine > D-2-hydroxyglutarate dehydrogenase
Allium sativum, MapMan bin assignment (PLAZA 5.0)

Identifier: 4.2.4.4
Parent bin: Amino acid metabolism > degradation > lysine

Genes assigned to this bin (2):
- Asa2G01384
- Asa1G00817
